A KEGG organism pathway
Organism: Macaca fascicularis (crab-eating macaque) (Eukaryotes > Animals > Mammals > Primates)
Projected from a reference pathway through KEGG orthologs, so not all of it need apply to this organism.

## Interactions and regulation (reference wiring, genes placed by orthology)
* Dopamine activates DRD1.
* Amfetamine (INN) inhibits MAOB/MAOA.
* PRKCA/PRKCB/PRKCG activates SLC6A3.
* SLC6A3 binds STX1A.
* L-Glutamate activates GRIN1 group (GRIN1, GRIN2A, GRIN2B, GRIN2C, GRIN2D, GRIN3A, GRIN3B) and GRIA1 group (GRIA1, GRIA2, GRIA3, GRIA4).
* Calcium cation binds CALML6 group (CALML6, CALML3, CALML5, CALM1, CALM3, CALM2, CALML4, 102144138 [CALM]).
* CALML6 group activates CAMK2B group (CAMK2B, CAMK2A, CAMK2G, CAMK2D, CAMK4).
* CAMK2B group activates CREB1 group (CREB1, ATF2, ATF4, CREB3L4, CREB3L2, CREB3L1, CREB3, CREB3L3, CREB5, ATF6B).
* CREB1 group induces expression of PDYN, ARC and FOS.
* Amfetamine (INN) activates TH.
* Amfetamine (INN) activates CAMK2A group (CAMK2B, CAMK2A, CAMK2G, CAMK2D).
* CAMK2A group activates SLC6A3.
* DRD1 activates GNAS/107126444 [GNAS].
* GNAS/107126444 [GNAS] activates ADCY5.
* ADCY5 activates 3',5'-Cyclic AMP.
* 3',5'-Cyclic AMP activates PRKACG/PRKACA/PRKACB.
* PRKACG/PRKACA/PRKACB activates GRIA1 group, GRIN1 group and CACNA1C/CACNA1D by phosphorylation.
* PPP1R1B inhibits PPP1CC/PPP1CA/PPP1CB.
* PPP1CC/PPP1CA/PPP1CB inhibits CREB1 group by dephosphorylation.
* CALML6 group activates PPP3CC group (PPP3CC, PPP3CA, PPP3CB, PPP3R1, PPP3R2).
* CREB1 group induces expression of FOSB.
* FOSB binds JUN, SIRT1 and HDAC1 group (HDAC1, HDAC2, 102125090 [HDAC1_2], 102121501 [HDAC1_2], 102132397 [HDAC1_2]).
* FOSB represses expression of FOS.
* SIRT1 represses expression of FOS.
* HDAC1 group represses expression of FOS.

## Genes
* TH (102134074): tyrosine 3-monooxygenase isoform X1 [K00501; EC 1.14.16.2]
* DDC (102119567): aromatic-L-amino-acid decarboxylase [K01593; EC 4.1.1.28, 4.1.1.105]
* SLC18A2 (102119311): synaptic vesicular amine transporter [K08155]
* SLC18A1 (102131054): chromaffin granule amine transporter [K08155]
* MAOB (101925100): amine oxidase [flavin-containing] B isoform X1 [K00274; EC 1.4.3.4]
* MAOA (102146667): amine oxidase [flavin-containing] A isoform X1 [K00274; EC 1.4.3.4]
* SLC6A3 (102142756): sodium-dependent dopamine transporter [K05036]
* CACNA1C (101865175): voltage-dependent L-type calcium channel subunit alpha-1C isoform X4 [K04850]
* CACNA1D (102138213): voltage-dependent L-type calcium channel subunit alpha-1D isoform X10 [K04851]
* GRIN1 (102115033): glutamate receptor ionotropic, NMDA 1 isoform X2 [K05208]
* GRIN2A (102123126): glutamate receptor ionotropic, NMDA 2A isoform X1 [K05209]
* GRIN2B (101866879): glutamate receptor ionotropic, NMDA 2B [K05210]
* GRIN2C (102135755): glutamate receptor ionotropic, NMDA 2C isoform X1 [K05211]
* GRIN2D (102142969): glutamate receptor ionotropic, NMDA 2D isoform X2 [K05212]
* GRIN3A (102126571): glutamate receptor ionotropic, NMDA 3A isoform X1 [K05213]
* GRIN3B (102127986): glutamate receptor ionotropic, NMDA 3B isoform X1 [K05214]
* GRIA1 (102123558): glutamate receptor 1 isoform X2 [K05197]
* GRIA2 (102133810): glutamate receptor 2 isoform X1 [K05198]
* GRIA3 (101865995): glutamate receptor 3 isoform X1 [K05199]
* GRIA4 (102122335): glutamate receptor 4 isoform X2 [K05200]
* DRD1 (102129233): D(1A) dopamine receptor [K04144]
* PRKCA (102135875): protein kinase C alpha type isoform X2 [K02677; EC 2.7.11.13]
* PRKCB (102116992): protein kinase C beta type isoform X1 [K19662; EC 2.7.11.13]
* PRKCG (101865773): protein kinase C gamma type [K19663; EC 2.7.11.13]
* STX1A (102146137): syntaxin-1A [K04560]
* CAMK2B (101926613): calcium/calmodulin-dependent protein kinase type II subunit beta isoform X1 [K04515; EC 2.7.11.17]
* CAMK2A (102126681): calcium/calmodulin-dependent protein kinase type II subunit alpha isoform X1 [K04515; EC 2.7.11.17]
* CAMK2G (101865637): calcium/calmodulin-dependent protein kinase type II subunit gamma isoform X1 [K04515; EC 2.7.11.17]
* CAMK2D (101866326): calcium/calmodulin-dependent protein kinase type II subunit delta isoform X1 [K04515; EC 2.7.11.17]
* CALML6 (102119159): calmodulin-like protein 6 isoform X1 [K02183]
* CALML3 (102114795): calmodulin-like protein 3 [K02183]
* CALML5 (102146976): calmodulin-like protein 5 [K02183]
* CALM1 (102131162): calmodulin-1 [K02183]
* CALM3 (101866377): calmodulin-3 [K02183]
* CALM2 (101865168): calmodulin-2 isoform X2 [K02183]
* CALML4 (102122343): LOW QUALITY PROTEIN: calmodulin-like protein 4 [K02183]
* 102144138: calmodulin-1 [K02183]
* CAMK4 (101864901): calcium/calmodulin-dependent protein kinase type IV isoform X1 [K05869; EC 2.7.11.17]
* GNAS (102145630): guanine nucleotide-binding protein G(s) subunit alpha isoform X15 [K04632]
* 107126444: neuroendocrine secretory protein 55 [K04632]
* ADCY5 (102135142): adenylate cyclase type 5 isoform X1 [K08045; EC 4.6.1.1]
* PRKACG (102117414): cAMP-dependent protein kinase catalytic subunit gamma [K04345; EC 2.7.11.11]
* PRKACA (102142443): cAMP-dependent protein kinase catalytic subunit alpha [K04345; EC 2.7.11.11]
* PRKACB (101926461): cAMP-dependent protein kinase catalytic subunit beta isoform X3 [K04345; EC 2.7.11.11]
* PPP1R1B (102143463): protein phosphatase 1 regulatory subunit 1B isoform X1 [K15494]
* PPP1CC (101925057): serine/threonine-protein phosphatase PP1-gamma catalytic subunit [K06269; EC 3.1.3.16]
* PPP1CA (102138402): serine/threonine-protein phosphatase PP1-alpha catalytic subunit [K06269; EC 3.1.3.16]
* PPP1CB (102133300): serine/threonine-protein phosphatase PP1-beta catalytic subunit isoform X1 [K06269; EC 3.1.3.16]
* CREB1 (102141699): cyclic AMP-responsive element-binding protein 1 isoform X2 [K05870]
* ATF2 (101925838): cyclic AMP-dependent transcription factor ATF-2 isoform X1 [K04450]
* ATF4 (102117938): cyclic AMP-dependent transcription factor ATF-4 [K04374]
* CREB3L4 (102134095): cyclic AMP-responsive element-binding protein 3-like protein 4 isoform X2 [K09048]
* CREB3L2 (102146405): cyclic AMP-responsive element-binding protein 3-like protein 2 isoform X1 [K09048]
* CREB3L1 (102142378): cyclic AMP-responsive element-binding protein 3-like protein 1 [K09048]
* CREB3 (102139679): cyclic AMP-responsive element-binding protein 3 [K09048]
* CREB3L3 (102136437): cyclic AMP-responsive element-binding protein 3-like protein 3 isoform X1 [K09048]
* CREB5 (102123367): cyclic AMP-responsive element-binding protein 5 isoform X1 [K09047]
* ATF6B (102129446): cyclic AMP-dependent transcription factor ATF-6 beta isoform X1 [K09049]
* PDYN (102136704): proenkephalin-B [K15840]
* ARC (102130416): activity-regulated cytoskeleton-associated protein [K15867]
* FOS (102143716): protein C-Fos [K04379]
* PPP3CC (101926738): serine/threonine-protein phosphatase 2B catalytic subunit gamma isoform isoform X1 [K04348; EC 3.1.3.16]
* PPP3CA (102134477): protein phosphatase 3 catalytic subunit alpha isoform X1 [K04348; EC 3.1.3.16]
* PPP3CB (101866070): serine/threonine-protein phosphatase 2B catalytic subunit beta isoform isoform X1 [K04348; EC 3.1.3.16]
* PPP3R1 (102137250): calcineurin subunit B type 1 isoform X1 [K06268]
* PPP3R2 (101866439): calcineurin subunit B type 2 [K06268]
* JUN (102126446): transcription factor Jun [K04448]
* FOSB (102119199): protein fosB isoform X1 [K09029]
* SIRT1 (102134009): NAD-dependent protein deacetylase sirtuin-1 isoform X1 [K11411; EC 2.3.1.286]
* HDAC1 (102125039): histone deacetylase 1 isoform X1 [K06067; EC 3.5.1.98]
* HDAC2 (102140882): histone deacetylase 2 [K06067; EC 3.5.1.98]
* 102125090: LOW QUALITY PROTEIN: histone deacetylase 1-like [K06067; EC 3.5.1.98]
* 102121501: histone deacetylase 1/2 [K06067; EC 3.5.1.98]
* 102132397: histone deacetylase 1/2 [K06067; EC 3.5.1.98]

## Compounds on the reference map, across all species
L-Glutamate; Hydrogen peroxide; Calcium cation; L-Tyrosine; 3,4-Dihydroxy-L-phenylalanine; 3',5'-Cyclic AMP; 3,4-Dihydroxyphenylacetate; Sodium cation; Dopamine

The pathway described above: Amphetamine addiction - Macaca fascicularis (crab-eating macaque)
KEGG pathway mcf05031
Class: Human Diseases > Substance dependence

Amphetamine is a psychostimulant drug that exerts persistent addictive effects. Most addictive drugs increase extracellular concentrations of dopamine (DA) in nucleus accumbens (NAc) and medial prefrontal cortex (mPFC), projection areas of mesocorticolimbic DA neurons and key components of the "brain reward circuit". Amphetamine achieves this elevation in extracellular levels of DA by promoting efflux from synaptic terminals. Acute administration of amphetamine induces phosphorylation of cAMP response element-binding protein (CREB) and expression of a number of immediate early genes (IEGs), such as c-fos. The IEGs is likely to initiate downstream molecular events, which may have important roles in the induction and maintenance of addictive states. Chronic exposure to amphetamine induces a unique transcription factor delta FosB, which plays an essential role in long-term adaptive changes in the brain.

## Related pathways
* Dopaminergic synapse

## References
* Rajadhyaksha AM and Kosofsky BE. Psychostimulants, Protein phosphorylation and Gene expression: a growing role of L-type calcium channels. Cellscience 2:127-144 (2005) doi:10.1901/jaba.2005.2-127
* Cunha-Oliveira T et al. Cellular and molecular mechanisms involved in the neurotoxicity of opioid and psychostimulant drugs. Brain Res Rev 58:192-208 (2008) doi:10.1016/j.brainresrev.2008.03.002
* Hyman SE et al. Neural mechanisms of addiction: the role of reward-related learning and memory. Annu Rev Neurosci 29:565-98 (2006) doi:10.1146/annurev.neuro.29.051605.113009
* Rajadhyaksha AM and Kosofsky BE. Psychostimulants, L-type calcium channels, kinases, and phosphatases. Neuroscientist 11:494-502 (2005) doi:10.1177/1073858405278236
* Dudman JT et al. Dopamine D1 receptors mediate CREB phosphorylation via phosphorylation of the NMDA receptor at Ser897-NR1. J Neurochem 87:922-34 (2003) doi:10.1046/j.1471-4159.2003.02067.x
* Rajadhyaksha A et al. L-Type Ca(2+) channels are essential for glutamate-mediated CREB phosphorylation and c-fos gene expression in striatal neurons. J Neurosci 19:6348-59 (1999) doi:10.1523/JNEUROSCI.19-15-06348.1999
* Konradi C et al. Amphetamine and dopamine-induced immediate early gene expression in striatal neurons depends on postsynaptic NMDA receptors and calcium. J Neurosci 16:4231-9 (1996) PMID:8753884
* Berke JD and Hyman SE. Addiction, dopamine, and the molecular mechanisms of memory. Neuron 25:515-32 (2000) doi:10.1016/S0896-6273(00)81056-9
* McClung CA and Nestler EJ. Neuroplasticity mediated by altered gene expression. Neuropsychopharmacology 33:3-17 (2008) doi:10.1038/sj.npp.1301544
* Chao J and Nestler EJ. Molecular neurobiology of drug addiction. Annu Rev Med 55:113-32 (2004) doi:10.1146/annurev.med.55.091902.103730
* Robertson SD et al. A closer look at amphetamine-induced reverse transport and trafficking of the dopamine and norepinephrine transporters. Mol Neurobiol 39:73-80 (2009) doi:10.1007/s12035-009-8053-4
* Binda F et al. Syntaxin 1A interaction with the dopamine transporter promotes amphetamine-induced dopamine efflux. Mol Pharmacol 74:1101-8 (2008) doi:10.1124/mol.108.048447
* Sulzer D. How addictive drugs disrupt presynaptic dopamine neurotransmission. Neuron 69:628-49 (2011) doi:10.1016/j.neuron.2011.02.010
* Hyman SE. Addiction to cocaine and amphetamine. Neuron 16:901-4 (1996) PMID:8630246
* Renthal W et al. Delta FosB mediates epigenetic desensitization of the c-fos gene after chronic amphetamine exposure. J Neurosci 28:7344-9 (2008) doi:10.1523/JNEUROSCI.1043-08.2008
* Robison AJ and Nestler EJ. Transcriptional and epigenetic mechanisms of addiction. Nat Rev Neurosci 12:623-37 (2011) doi:10.1038/nrn3111
* Snyder GL et al. Regulation of AMPA receptor dephosphorylation by glutamate receptor agonists. Neuropharmacology 45:703-13 (2003) doi:10.1016/S0028-3908(03)00319-8
* Banerjee PS et al. Differential regulation of psychostimulant-induced gene expression of brain derived neurotrophic factor and the immediate-early gene Arc in the juvenile and adult brain. Eur J Neurosci 29:465-76 (2009) doi:10.1111/j.1460-9568.2008.06601.x
